Pyridoxal phosphate biosynthesis in Candidatus Accumulibacter similis

Genome GCA_013347225.1 (Betaproteobacteria); 5 of 8 orthologous groups present.

- PdxB, 4-phosphoerythronate dehydrogenase (COG1052; EC 1.1.1.290): HT579_05115 (QKS28365.1, 318 aa)
- dxs, Deoxyxylulose-5-phosphate synthase (COG1154; EC 2.2.1.7): HT579_21200 (QKS31222.1, 630 aa)
- pdxA, 4-hydroxy-L-threonine phosphate dehydrogenase PdxA (COG1995; EC 1.1.1.262): HT579_20975 (QKS31181.1, 328 aa)
- pdxJ, Pyridoxine 5'-phosphate synthase PdxJ (COG0854; EC 2.6.99.2): HT579_11405 (QKS29460.1, 251 aa)
- pdxH, Pyridoxine/pyridoxamine 5'-phosphate oxidase (COG0259; EC 1.4.3.5): HT579_19505 (QKS30911.1, 212 aa)
Not found in this genome: pdxK (COG2240), SNZ1 (COG0214), SNZ2 (COG0311)
